Phosphatidylinositol phosphate biosynthesis in Streptomyces seoulensis

Class: Phospholipid metabolism. Proteins placed by automatic annotation (unreviewed entries).

Member. Genes: D0Z67_04515 (A0A4P6TSN8)
  a CDP-1,2-diacyl-sn-glycerol + 1D-myo-inositol 3-phosphate = a 1,2-diacyl-sn-glycero-3-phospho-(1D-myo-inositol-3-phosphate) + CMP + H(+) [RHEA:60504]
  1,2-di-(9Z-octadecenoyl)-sn-glycero-3-cytidine-5'-diphosphate + 1D-myo-inositol 3-phosphate = 1,2-di-(9Z-octadecenoyl)-sn-glycero-3-phospho-(1D-myo-inositol-3-phosphate) + CMP + H(+) [RHEA:61216]
